Pathway: Styrene degradation - Yersinia massiliensis
KEGG pathway yma00643
Organism: Yersinia massiliensis (Prokaryotes > Bacteria > Enterobacteria > Yersinia)
The steps and any description are KEGG's general ones. This genome's genes are matched to them by orthology.
Class: Metabolism > Xenobiotics biodegradation and metabolism

Genes:
  DA391_17810: acetamidase
